One subsystem of EMBL GEMs Tenuibacillus multivorans CGMCC 1 3442, a genome-scale metabolic model of Tenuibacillus multivorans CGMCC 1 3442: 3 reactions and 2 genes.
The model file names no subsystems; reactions are grouped by the subsystem or pathway that their identifiers have in BiGG, VMH, KEGG or MetaCyc, so a group may be only a fragment of its pathway.

- ATP + 2 H+ + 2-Dehydro-D-gluconate => ADP + 6-Phospho-2-dehydro-D-gluconate in the cytosol. Dehydrogluconokinase (EC 2.7.1.13), encoded by WP_093856885.1.
- NADPH + 6-Phospho-2-dehydro-D-gluconate <=> 6-Phospho-D-gluconate + 2 H+ + NADP+ in the cytosol. Phosphogluconate 2 dehydrogenase (EC 1.1.1.43), encoded by WP_093857898.1.
- FAD [cytosol] + D-Gluconate [periplasm] <=> FADH2 [cytosol] + 2-Dehydro-D-gluconate [periplasm]. GADktpp (EC 1.1.99.3), no gene assigned.

Genes: WP_093856885.1, WP_093857898.1

Subsystem: Glycolysis